A KEGG organism pathway
Organism: Rissa tridactyla (black-legged kittiwake) (Eukaryotes > Animals > Birds > other Neoaves)
Projected from a reference pathway through KEGG orthologs, so not all of it need apply to this organism.

Interactions and regulation (reference wiring, genes placed by orthology)
CYBB activates CAMK2D group (CAMK2D, CAMK2G, CAMK2A, CAMK2B).
CAMK2D group indirectly activates the complex of SLC25A4/SLC25A6/SLC25A5 + VDAC1/VDAC2/VDAC3 + PPID.
TNFSF10 activates 128919617 [TNFRSF10A_B].
128919617 [TNFRSF10A_B] activates RIPK1.
128912346 [TNFRSF1A] activates TRADD.
TRADD binds TRAF2/TRAF5 and RIPK1.
TRAF2/TRAF5 binds the complex of BIRC2/XIAP + SHARPIN.
The complex of BIRC2/XIAP + SHARPIN inhibits RIPK1 by ubiquitination.
SHARPIN binds BIRC2/XIAP and SPATA2L/SPATA2/128908687 [SPATA2].
SPATA2L/SPATA2/128908687 [SPATA2] activates CYLD/128904952 [CYLD].
CYLD/128904952 [CYLD] activates RIPK1.
FADD binds CASP8/128912444 [CASP8].
CASP8/128912444 [CASP8] inhibits CYLD/128904952 [CYLD] and RIPK1.
CFLAR inhibits CASP8/128912444 [CASP8].
The complex of VDAC1/VDAC2/VDAC3 + PPID binds SLC25A4/SLC25A6/SLC25A5.
FASLG activates FAS.
IFNG/128902910 [IFNA]/128902806 [IFNB] activates IFNAR1 group (IFNAR1, IFNAR2, IFNGR1, IFNGR2).
IFNAR1 group activates JAK1 group (JAK1, JAK2, JAK3, TYK2).
JAK1 group activates STAT1 group (STAT1, STAT2, STAT3, STAT4, STAT6, 128919233 [STAT5B]).
STAT1 group induces expression of EIF2AK2 and RIPK1.
RIPK1 indirectly inhibits SLC25A4/SLC25A6/SLC25A5.
EIF2AK2 activates RIPK1.
128908378 [IRF9] binds STAT1 group.
USP21 activates RIPK1.
SQSTM1 activates RIPK1.
HSP90AA1/128906541 [HSP90A] activates RIPK1.
Calcium cation activates PLA2G4F group (PLA2G4F, PLA2G4A, 128908210 [PLA2G4], 128908283 [PLA2G4], 128908604 [PLA2G4], 128908605 [PLA2G4], 128908788 [PLA2G4], 128909339 [PLA2G4]) and CAPN1/CAPN11/CAPN2.
MAPK10/MAPK8/MAPK9 indirectly inhibits FTH1.
PARP1 activates Calcium cation.
CAPN1/CAPN11/CAPN2 activates BID.
TLR3 activates TICAM1.
HSP90AA1/128906541 [HSP90A] activates MLKL.
MLKL activates PGAM5.
PGAM5 activates DNM1L by dephosphorylation.
128901574 [H2A] group (128901574 [H2A], 128904201 [H2A], 128904637 [H2A], 128904646 [H2A], 128904648 [H2A], 128904649 [H2A], 128904650 [H2A], 128904651 [H2A], 128904652 [H2A], 128907467 [H2A], 128907591 [H2A], 128910535 [H2A], 128910922 [H2A], 128915687 [H2A], 128916079 [H2A], 128918605 [H2A]) binds the complex of AIFM1 + PPIA.
CHMP2B group (CHMP2B, CHMP4B, CHMP4C, CHMP6, VPS4B, VPS4A, CHMP1A, CHMP1B, CHMP5, CHMP7) binds MLKL.
MLKL activates TRPM7.
128912921 [CASP1] activates 128919630 [IL1B].

Genes
GLUD1 (128911275): glutamate dehydrogenase 1, mitochondrial [K00261; EC 1.4.1.3]
128916088: glutamate dehydrogenase 1, mitochondrial-like [K00261; EC 1.4.1.3]
FTH1 (128908398): ferritin heavy chain [K00522; EC 1.16.3.1]
128906560: glycogen phosphorylase, brain form [K00688; EC 2.4.1.1]
PYGL (128909370): glycogen phosphorylase, liver form [K00688; EC 2.4.1.1]
CAPN1 (128901826): calpain-1 catalytic subunit isoform X1 [K01367; EC 3.4.22.52]
CAPN11 (128906946): calpain-11 [K01367; EC 3.4.22.52]
128912921: caspase-13-like isoform X1 [K01370; EC 3.4.22.36]
GLUL (128913780): glutamine synthetase isoform X1 [K01915; EC 6.3.1.2]
128917699: glutamine synthetase [K01915; EC 6.3.1.2]
BCL2 (128905627): apoptosis regulator Bcl-2 [K02161]
FADD (128908383): FAS-associated death domain protein [K02373]
RIPK1 (128905832): receptor-interacting serine/threonine-protein kinase 1 [K02861; EC 2.7.11.1]
128912346: tumor necrosis factor receptor superfamily member 1A [K03158]
TRADD (128909093): tumor necrosis factor receptor type 1-associated DEATH domain protein isoform X1 [K03171]
TRAF2 (128917342): TNF receptor-associated factor 2 [K03173; EC 2.3.2.27]
PPIA (128900118): peptidyl-prolyl cis-trans isomerase A [K03767; EC 5.2.1.8]
CAPN2 (128906890): calpain-2 catalytic subunit isoform X1 [K03853; EC 3.4.22.53]
128906541: heat shock protein HSP 90-beta isoform X1 [K04079]
HSP90AA1 (128908921): heat shock protein HSP 90-alpha [K04079]
FASLG (128913335): tumor necrosis factor ligand superfamily member 6 [K04389]
FAS (128911618): tumor necrosis factor receptor superfamily member 6 [K04390]
CASP8 (128912442): caspase-8 isoform X1 [K04398; EC 3.4.22.61]
128912444: caspase-8-like isoform X1 [K04398; EC 3.4.22.61]
MAPK10 (128910018): mitogen-activated protein kinase 10 isoform X1 [K04440; EC 2.7.11.24]
MAPK8 (128910848): mitogen-activated protein kinase 8 isoform X1 [K04440; EC 2.7.11.24]
MAPK9 (128916060): mitogen-activated protein kinase 9 isoform X1 [K04440; EC 2.7.11.24]
JAK2 (128902797): tyrosine-protein kinase JAK2 isoform X1 [K04447; EC 2.7.10.2]
CAMK2D (128910153): calcium/calmodulin-dependent protein kinase type II subunit delta isoform X1 [K04515; EC 2.7.11.17]
CAMK2G (128911707): calcium/calmodulin-dependent protein kinase type II subunit gamma isoform X1 [K04515; EC 2.7.11.17]
CAMK2A (128916191): calcium/calmodulin-dependent protein kinase type II subunit alpha isoform X1 [K04515; EC 2.7.11.17]
CAMK2B (128919596): LOW QUALITY PROTEIN: calcium/calmodulin-dependent protein kinase type II subunit beta [K04515; EC 2.7.11.17]
128919630: interleukin 1 beta [K04519]
IFNG (128917981): interferon gamma [K04687]
STAT3 (128919143): signal transducer and activator of transcription 3 isoform X1 [K04692]
128908378: interferon regulatory factor 9 [K04693]
TNFSF10 (128911179): tumor necrosis factor ligand superfamily member 10 isoform X1 [K04721]
128919617: tumor necrosis factor receptor superfamily member 10A/B [K04722]
CFLAR (128912445): CASP8 and FADD-like apoptosis regulator isoform X1 [K04724]
XIAP (128914776): E3 ubiquitin-protein ligase XIAP isoform X1 [K04725; EC 2.3.2.27]
BID (128904818): BH3 interacting domain death agonist [K04726]
AIFM1 (128914505): apoptosis-inducing factor 1 [K04727; EC 1.-.-.-]
TRPM7 (128914579): transient receptor potential cation channel subfamily M member 7 isoform X1 [K04982; EC 2.7.11.1]
IFNAR1 (128917994): interferon receptor 1 [K05130]
IFNAR2 (128913386): interferon receptor 2 [K05131]
IFNGR1 (128906870): interferon gamma receptor 1 [K05132]
IFNGR2 (128907471): interferon gamma receptor 2 [K05133]
TLR3 (128910497): toll-like receptor 3 [K05401]
128902910: interferon alpha [K05414]
128902806: interferon beta [K05415]
TICAM1 (128900568): toll-like receptor adapter molecule 1 [K05842]
VDAC1 (128916292): voltage-dependent anion-selective channel protein 1 [K05862]
SLC25A4 (128910261): solute carrier family 25 (mitochondrial adenine nucleotide translocator), member 4/5/6/31 [K05863]
SLC25A6 (128912606): solute carrier family 25 (mitochondrial adenine nucleotide translocator), member 4/5/6/31 [K05863]
SLC25A5 (128915145): solute carrier family 25 (mitochondrial adenine nucleotide translocator), member 4/5/6/31 [K05863]
PPID (128909730): peptidyl-prolyl cis-trans isomerase D isoform X1 [K05864; EC 5.2.1.8]
128904952: ubiquitin carboxyl-terminal hydrolase CYLD-like isoform X1 [K08601; EC 3.4.19.12]
CYLD (128908845): ubiquitin carboxyl-terminal hydrolase CYLD isoform X1 [K08601; EC 3.4.19.12]
MLKL (128909506): mixed lineage kinase domain-like protein [K08849; EC 2.7.11.1]
TRAF5 (128906628): TNF receptor-associated factor 5 isoform X1 [K09849]
TLR4 (128917628): toll-like receptor 4 [K10160]
SHARPIN (128903802): LOW QUALITY PROTEIN: sharpin [K10630; EC 2.3.2.31]
HMGB1 (128908128): high mobility group protein B1 [K10802]
JAK1 (128914166): tyrosine-protein kinase JAK1 [K11217; EC 2.7.10.2]
JAK3 (128900519): tyrosine-protein kinase JAK3 isoform X1 [K11218; EC 2.7.10.2]
TYK2 (128901438): non-receptor tyrosine-protein kinase TYK2 [K11219; EC 2.7.10.2]
STAT1 (128913182): signal transducer and activator of transcription 1 [K11220]
STAT2 (128903206): signal transducer and activator of transcription 2 [K11221]
STAT4 (128912908): signal transducer and activator of transcription 4 [K11222]
128919233: signal transducer and activator of transcription 5B [K11224]
STAT6 (128901321): signal transducer and activator of transcription 6 [K11225]
128901574: histone H2A type 2-B [K11251]
128904201: histone H2A-beta, sperm-like [K11251]
128904637: histone H2A-IV-like [K11251]
128904646: histone H2A type 2-C [K11251]
128904648: histone H2A.J [K11251]
128904649: histone H2A-IV [K11251]
128904650: histone H2A type 2-C [K11251]
128904651: histone H2A-IV [K11251]
128904652: histone H2A type 2-C [K11251]
128907467: histone H2A-beta, sperm-like [K11251]
128907591: histone H2A-beta, sperm-like [K11251]
128910535: histone H2A.Z [K11251]
128910922: core histone macro-H2A.2 isoform X1 [K11251]
128915687: histone H2A type 2-B-like [K11251]
128916079: core histone macro-H2A.1 isoform X1 [K11251]
128918605: histone H2A [K11251]
TNFAIP3 (128907338): tumor necrosis factor alpha-induced protein 3 isoform X1 [K11859; EC 3.4.19.12]
CHMP2B (128902173): charged multivesicular body protein 2b [K12192]
CHMP4B (128916499): charged multivesicular body protein 4b [K12194]
CHMP6 (128917995): charged multivesicular body protein 6 [K12195]
VPS4B (128904834): vacuolar protein-sorting-associated protein 4 [K12196]
VPS4A (128909020): vacuolar protein-sorting-associated protein 4 [K12196]
CHMP1A (128909186): charged multivesicular body protein 1a [K12197]
CHMP1B (128914828): charged multivesicular body protein 1b [K12197]
CHMP5 (128905766): charged multivesicular body protein 5 [K12198]
SMPD1 (128915618): LOW QUALITY PROTEIN: sphingomyelin phosphodiesterase [K12350; EC 3.1.4.12]
SQSTM1 (128915970): sequestosome-1 isoform X1 [K14381]
VDAC2 (128911293): voltage-dependent anion-selective channel protein 2 [K15040]
VDAC3 (128919573): voltage-dependent anion-selective channel protein 3 isoform X1 [K15041]
CHMP7 (128919611): charged multivesicular body protein 7 isoform X1 [K15053]
PGAM5 (128916893): serine/threonine-protein phosphatase PGAM5, mitochondrial isoform X1 [K15637; EC 3.1.3.16]
BIRC2 (128904206): baculoviral IAP repeat-containing protein 2 isoform X1 [K16060]
EIF2AK2 (128906825): interferon-induced, double-stranded RNA-activated protein kinase isoform X1 [K16195; EC 2.7.11.1]
128908210: cytosolic phospholipase A2 epsilon-like [K16342; EC 3.1.1.4]
128908283: cytosolic phospholipase A2 beta-like isoform X1 [K16342; EC 3.1.1.4]
PLA2G4F (128908484): cytosolic phospholipase A2 zeta isoform X1 [K16342; EC 3.1.1.4]
128908604: cytosolic phospholipase A2 epsilon-like [K16342; EC 3.1.1.4]
128908605: cytosolic phospholipase A2 epsilon-like [K16342; EC 3.1.1.4]
128908788: cytosolic phospholipase A2 epsilon-like [K16342; EC 3.1.1.4]
128909339: cytosolic phospholipase A2 epsilon-like [K16342; EC 3.1.1.4]
PLA2G4A (128913754): cytosolic phospholipase A2 [K16342; EC 3.1.1.4]
DNM1L (128904519): dynamin-1-like protein isoform X1 [K17065; EC 3.6.5.5]
128908687: uncharacterized protein LOC128908687 isoform X1 [K17595]
SPATA2L (128909076): spermatogenesis-associated protein 2-like protein [K17595]
SPATA2 (128916397): spermatogenesis-associated protein 2 [K17595]
CYBB (128904066): NADPH oxidase 2 [K21421; EC 1.-.-.-]
USP21 (128901188): ubiquitin carboxyl-terminal hydrolase 21 [K21634; EC 3.4.19.12]
PARP1 (128907370): poly [ADP-ribose] polymerase 1 [K24070; EC 2.4.2.30]
CHMP4C (128905949): charged multivesicular body protein 4c [K24782]

This pathway is Necroptosis - Rissa tridactyla (black-legged kittiwake).
KEGG pathway rtd04217
Class: Cellular Processes > Cell growth and death
